Solute transport > carrier-mediated transport > MFS superfamily > sugar transporter (SUT/SUC)
Sequoiadendron giganteum, MapMan bin assignment (PLAZA 5.0)

Identifier: 24.2.2.4
Parent bin: Solute transport > carrier-mediated transport > MFS superfamily

Genes assigned to this bin (3):
- SEGI_05704
- SEGI_18441
- SEGI_29338
